L-histidine biosynthesis in Vibrio gigantis

Class: Amino-acid biosynthesis. Proteins placed by automatic annotation (unreviewed entries).

Sub-pathway: L-histidine from 5-phospho-alpha-D-ribose 1-diphosphate
Step 1 of 9: ATP phosphoribosyltransferase (EC 2.4.2.17). Genes: hisG (F4W18_17605, A0A5M9NHT2)
  1-(5-phospho-beta-D-ribosyl)-ATP + diphosphate = 5-phospho-alpha-D-ribose 1-diphosphate + ATP [RHEA:18473]
Step 3 of 9: phosphoribosyl-AMP cyclohydrolase (EC 3.5.4.19); phosphoribosyl-ATP diphosphatase (EC 3.6.1.31). Genes: hisI (F4W18_17640, A0A5M9NHU3)
  1-(5-phospho-beta-D-ribosyl)-5'-AMP + H2O = 1-(5-phospho-beta-D-ribosyl)-5-[(5-phospho-beta-D-ribosylamino)methylideneamino]imidazole-4-carboxamide [RHEA:20049]
  1-(5-phospho-beta-D-ribosyl)-ATP + H2O = 1-(5-phospho-beta-D-ribosyl)-5'-AMP + diphosphate + H(+) [RHEA:22828]
Step 4 of 9: 1-(5-phosphoribosyl)-5-[(5-phosphoribosylamino)methylideneamino]imidazole-4-carboxamide isomerase (EC 5.3.1.16). Genes: hisA (F4W18_17630, A0A5M9NHT9)
  1-(5-phospho-beta-D-ribosyl)-5-[(5-phospho-beta-D-ribosylamino)methylideneamino]imidazole-4-carboxamide = 5-[(5-phospho-1-deoxy-D-ribulos-1-ylimino)methylamino]-1-(5-phospho-beta-D-ribosyl)imidazole-4-carboxamide [RHEA:15469]
Step 5 of 9: imidazole glycerol-phosphate synthase (EC 4.3.2.10). Genes: hisF (F4W18_17635, A0A5M9NHS7)
  5-[(5-phospho-1-deoxy-D-ribulos-1-ylimino)methylamino]-1-(5-phospho-beta-D-ribosyl)imidazole-4-carboxamide + L-glutamine = D-erythro-1-(imidazol-4-yl)glycerol 3-phosphate + 5-amino-1-(5-phospho-beta-D-ribosyl)imidazole-4-carboxamide + L-glutamate + H(+) [RHEA:24793]
Step 5 of 9: imidazole glycerol-phosphate synthase (EC 4.3.2.10); glutaminase (EC 3.5.1.2). Genes: hisH (F4W18_17625, A0A5M9NHV6)
  5-[(5-phospho-1-deoxy-D-ribulos-1-ylimino)methylamino]-1-(5-phospho-beta-D-ribosyl)imidazole-4-carboxamide + L-glutamine = D-erythro-1-(imidazol-4-yl)glycerol 3-phosphate + 5-amino-1-(5-phospho-beta-D-ribosyl)imidazole-4-carboxamide + L-glutamate + H(+) [RHEA:24793]
  L-glutamine + H2O = L-glutamate + NH4(+) [RHEA:15889]
Step 6 of 9: imidazoleglycerol-phosphate dehydratase (EC 4.2.1.19); histidinol-phosphatase (EC 3.1.3.15). Genes: hisB (F4W18_17620, A0A5M9NHZ3)
  D-erythro-1-(imidazol-4-yl)glycerol 3-phosphate = 3-(imidazol-4-yl)-2-oxopropyl phosphate + H2O [RHEA:11040]
  L-histidinol phosphate + H2O = L-histidinol + phosphate [RHEA:14465]
Step 7 of 9: histidinol-phosphate transaminase (EC 2.6.1.9). Genes: hisC (F4W18_17615, A0A5M9NHV2), hisC (F4W18_10780, A0A5M9NZ25)
  L-histidinol phosphate + 2-oxoglutarate = 3-(imidazol-4-yl)-2-oxopropyl phosphate + L-glutamate [RHEA:23744]
Step 9 of 9: histidinol dehydrogenase (EC 1.1.1.23). Genes: hisD (F4W18_17610, A0A5M9NHT6)
  L-histidinol + 2 NAD(+) + H2O = L-histidine + 2 NADH + 3 H(+) [RHEA:20641]
